Complex: Predicted complex EDEM1-GJB2-PLPPR3-SLC47A1 and others
Organism: Homo sapiens
Complex Portal accession: CPX-16849

Components:
- GJB2 (Gap junction beta-2 protein, UniProt P29033)
- ZACN (Ligand-gated cation channel ZACN, UniProt Q401N2)
- PLPPR3 (Phospholipid phosphatase-related protein type 3, UniProt Q6T4P5)
- EDEM1 (ER degradation-enhancing alpha-mannosidase-like protein 1, UniProt Q92611)
- SLC47A1 (Multidrug and toxin extrusion protein 1, UniProt Q96FL8)

hu.MAP: huMAP3_02339.1
Evidence: machine learning method evidence used in automatic assertion (ECO:0008004)